Blk
Organism: Rattus norvegicus (translated from human by orthology)
Evidence: text mining, prediction, high-throughput screens or automatic expansion of pathway diagrams; not curated as such by hand
Identifier: F7EWL4

Text-mined or predicted regulation:
Hck (Tyrosine-protein kinase HCK) acts on Blk [NetworKIN; PMID 17570479]
Src (Proto-oncogene tyrosine-protein kinase Src) acts on Blk [REACH; PMID 24919804]
Ebf1 (Transcription factor COE1) induces transcription of Blk [ExTRI, ReMap, DoRothEA confidence D; PMID 10553071, 14594818]
A6HTZ6 induces transcription of Blk [ExTRI; PMID 8756667]
Nkx6-1 (Homeobox protein Nkx-6.1) induces transcription of Blk [ExTRI; PMID 19667185]
Transcription factors without a cited paper, each regulates transcription of Blk: A0A0G2JXN7 [ARACNe-GTEx, HOCOMOCO, ReMap, DoRothEA confidence B]; A0A8I5ZMQ8, A6IHU9, Egr1, Ets1, Foxp1, Gata2, Gata3, Mitf, Tal1 [PAZAR, DoRothEA confidence D]; A0A8I5ZY95, A6HJ62, A6IHA5, Atf2, Bach2, Bcl6, Bhlhe40, Kmt2b, Mef2c, Nfatc1, Rbpj, Relb, Tcf3, Tcf7, Terf2, Zeb1 [ReMap, DoRothEA confidence D]; Batf, Bcl11a [ENCODE-proximal, ReMap, DoRothEA confidence D]; Esr1 [HOCOMOCO, JASPAR, PAZAR, DoRothEA confidence C]; Jund [ENCODE-proximal]; Mef2a [ENCODE-proximal, JASPAR, ReMap, DoRothEA confidence C]; Runx3 [ARACNe-GTEx, ReMap, DoRothEA confidence C]; Spi1 [ENCODE-proximal, PAZAR, DoRothEA confidence D]